A KEGG organism pathway
Organism: Vibrio metoecus (Prokaryotes > Bacteria > other Gammaproteobacteria > Vibrio)
The steps and any description are KEGG's general ones. This genome's genes are matched to them by orthology.

[Reaction sequence 1]
1. L-Aspartate => 4-Phospho-L-aspartate. ATP + L-Aspartate <=> ADP + 4-Phospho-L-aspartate (R00480, EC 2.7.2.4). Catalysed by aspartate kinase: QYQ96_11135, lysC (QYQ96_11830), QYQ96_16470; bifunctional aspartokinase / homoserine dehydrogenase 1: thrA (QYQ96_02625); bifunctional aspartokinase / homoserine dehydrogenase 2: QYQ96_01075.
2. 4-Phospho-L-aspartate => L-Aspartate 4-semialdehyde. L-Aspartate 4-semialdehyde + Orthophosphate + NADP+ <=> 4-Phospho-L-aspartate + NADPH + H+ (R02291, EC 1.2.1.11). Catalysed by aspartate-semialdehyde dehydrogenase: QYQ96_03910, asd (QYQ96_04255).
3. L-Aspartate 4-semialdehyde <=> L-Homoserine. L-Homoserine + NAD+ <=> L-Aspartate 4-semialdehyde + NADH + H+ (R01773, EC 1.1.1.3). Catalysed by bifunctional aspartokinase / homoserine dehydrogenase 1: thrA; bifunctional aspartokinase / homoserine dehydrogenase 2: QYQ96_01075. Alternatively: L-Homoserine + NADP+ <=> L-Aspartate 4-semialdehyde + NADPH + H+ (R01775, EC 1.1.1.3). Catalysed by bifunctional aspartokinase / homoserine dehydrogenase 1: thrA; bifunctional aspartokinase / homoserine dehydrogenase 2: QYQ96_01075.
4. L-Homoserine => O-Phospho-L-homoserine. ATP + L-Homoserine <=> ADP + O-Phospho-L-homoserine (R01771, EC 2.7.1.39). Catalysed by homoserine kinase: thrB (QYQ96_02630).
5. O-Phospho-L-homoserine => L-Threonine. O-Phospho-L-homoserine + H2O <=> L-Threonine + Orthophosphate (R01466, EC 4.2.3.1). Catalysed by threonine synthase: thrC (QYQ96_02635).

[Reaction sequence 2]
1. L-Aspartate => 4-Phospho-L-aspartate. Reaction R00480 (QYQ96_11135, lysC, QYQ96_16470, thrA, QYQ96_01075), as in step 1 of reaction sequence 1.
2. 4-Phospho-L-aspartate => L-Aspartate 4-semialdehyde. Reaction R02291 (QYQ96_03910, asd), as in step 2 of reaction sequence 1.
3. L-Aspartate 4-semialdehyde => L-2,4-Diaminobutanoate. L-Glutamate + L-Aspartate 4-semialdehyde <=> 2-Oxoglutarate + L-2,4-Diaminobutanoate (R06977, EC 2.6.1.76). Catalysed by diaminobutyrate-2-oxoglutarate transaminase: QYQ96_06070, ectB (QYQ96_16480).
4. L-2,4-Diaminobutanoate => N(gamma)-Acetyldiaminobutyrate. L-2,4-Diaminobutanoate + Acetyl-CoA <=> N(gamma)-Acetyldiaminobutyrate + CoA (R06978, EC 2.3.1.178). Catalysed by L-2,4-diaminobutyric acid acetyltransferase: ectA (QYQ96_16485).
5. N(gamma)-Acetyldiaminobutyrate => Ectoine. N(gamma)-Acetyldiaminobutyrate <=> H2O + Ectoine (R06979, EC 4.2.1.108). Catalysed by L-ectoine synthase: QYQ96_16475.

[Reaction sequence 3]
1. 3-Phospho-D-glycerate <=> 3-Phosphonooxypyruvate. 3-Phospho-D-glycerate + NAD+ <=> 3-Phosphonooxypyruvate + NADH + H+ (R01513, EC 1.1.1.95). Catalysed by D-3-phosphoglycerate dehydrogenase / 2-oxoglutarate reductase: serA (QYQ96_02085), QYQ96_14115.
2. 3-Phosphonooxypyruvate <=> O-Phospho-L-serine. O-Phospho-L-serine + 2-Oxoglutarate <=> 3-Phosphonooxypyruvate + L-Glutamate (R04173, EC 2.6.1.52). Catalysed by phosphoserine aminotransferase: serC (QYQ96_08110).
3. O-Phospho-L-serine => L-Serine. O-Phospho-L-serine + H2O <=> L-Serine + Orthophosphate (R00582, EC 3.1.3.3). Catalysed by phosphoserine phosphatase: serB (QYQ96_02720).

[Reaction sequence 4]
1. Glycine + Lipoylprotein <=> [Protein]-S8-aminomethyldihydrolipoyllysine + CO2 (R03425, EC 1.4.4.2). Catalysed by glycine cleavage system P protein (glycine dehydrogenase): gcvP (QYQ96_16310).
2. [Protein]-S8-aminomethyldihydrolipoyllysine + Tetrahydrofolate <=> Dihydrolipoylprotein + 5,10-Methylenetetrahydrofolate + Ammonia (R04125, EC 2.1.2.10). Catalysed by glycine cleavage system T protein (aminomethyltransferase): gcvT (QYQ96_16290).
3. Dihydrolipoylprotein => Lipoylprotein. Dihydrolipoylprotein + NAD+ <=> Lipoylprotein + NADH + H+ (R03815, EC 1.8.1.4). Catalysed by dihydrolipoyl dehydrogenase: QYQ96_01275, lpdA (QYQ96_02420).
4. From the substrate of step 2: Glycine + Tetrahydrofolate => Ammonia + 5,10-Methylenetetrahydrofolate. Glycine + Tetrahydrofolate + NAD+ <=> 5,10-Methylenetetrahydrofolate + Ammonia + CO2 + NADH + H+ (R01221, EC 1.4.1.27). Catalysed by glycine cleavage system P protein (glycine dehydrogenase): gcvP; dihydrolipoyl dehydrogenase: QYQ96_01275, lpdA; glycine cleavage system T protein (aminomethyltransferase): gcvT; glycine cleavage system H protein: gcvH (QYQ96_16305).

[Further reactions]
Glycine <=> L-Serine. 5,10-Methylenetetrahydrofolate + Glycine + H2O <=> Tetrahydrofolate + L-Serine (R00945, EC 2.1.2.1). Catalysed by glycine hydroxymethyltransferase: glyA (QYQ96_09280), QYQ96_16300.
L-Serine => Pyruvate. L-Serine <=> Pyruvate + Ammonia (R00220, EC 4.3.1.17, 4.3.1.19). Catalysed by L-serine dehydratase: QYQ96_07400, QYQ96_13950; threonine dehydratase: ilvA (QYQ96_00080).
L-Threonine <=> Glycine. L-Threonine <=> Glycine + Acetaldehyde (R00751, EC 4.1.2.48). Catalysed by threonine aldolase: ltaE (QYQ96_13550).
Glycine <=> L-2-Amino-3-oxobutanoic acid. Acetyl-CoA + Glycine <=> CoA + L-2-Amino-3-oxobutanoic acid (R00371, EC 2.3.1.29). Catalysed by glycine C-acetyltransferase: QYQ96_16965.
Glycine <=> Glyoxylate. Glycine + 2-Oxoglutarate <=> Glyoxylate + L-Glutamate (R00372, EC 2.6.1.44). Catalysed by alanine-glyoxylate transaminase / serine-glyoxylate transaminase / serine-pyruvate transaminase: QYQ96_11825.
Glycine <=> L-Allothreonine. L-Allothreonine <=> Glycine + Acetaldehyde (R06171, EC 4.1.2.48). Catalysed by threonine aldolase: ltaE.
L-Threonine => 2-Oxobutanoate. L-Threonine <=> 2-Oxobutanoate + Ammonia (R00996, EC 4.3.1.19). Catalysed by threonine dehydratase: ilvA.
L-Threonine => L-2-Amino-3-oxobutanoic acid. L-Threonine + NAD+ <=> L-2-Amino-3-oxobutanoic acid + NADH + H+ (R01465, EC 1.1.1.103). Catalysed by threonine 3-dehydrogenase: tdh (QYQ96_16960).
L-Serine <=> Hydroxypyruvate. L-Serine + Pyruvate <=> Hydroxypyruvate + L-Alanine (R00585, EC 2.6.1.51). Catalysed by alanine-glyoxylate transaminase / serine-glyoxylate transaminase / serine-pyruvate transaminase: QYQ96_11825.
L-Serine <=> Glycine. L-Serine + Glyoxylate <=> Hydroxypyruvate + Glycine (R00588, EC 2.6.1.45). Catalysed by alanine-glyoxylate transaminase / serine-glyoxylate transaminase / serine-pyruvate transaminase: QYQ96_11825.
L-Serine <=> D-Serine (R00589, EC 5.1.1.10). Catalysed by amino-acid racemase: alr (QYQ96_07335).
L-Serine => Phosphatidylserine. CDP-diacylglycerol + L-Serine <=> CMP + Phosphatidylserine (R01800, EC 2.7.8.8). Catalysed by CDP-diacylglycerol---serine O-phosphatidyltransferase: pssA (QYQ96_12320).
L-Serine => L-Tryptophan. L-Serine + Indoleglycerol phosphate <=> L-Tryptophan + D-Glyceraldehyde 3-phosphate + H2O (R02722, EC 4.2.1.20). Catalysed by tryptophan synthase alpha chain: trpA (QYQ96_08060); tryptophan synthase beta chain: trpB (QYQ96_08055).
D-Glycerate <=> Hydroxypyruvate. D-Glycerate + NAD+ <=> Hydroxypyruvate + NADH + H+ (R01388, EC 1.1.1.29). Catalysed by glycerate dehydrogenase: QYQ96_01925.
D-Glycerate => 2-Phospho-D-glycerate. D-Glycerate + ATP <=> 2-Phospho-D-glycerate + ADP (R08572, EC 2.7.1.165). Catalysed by glycerate 2-kinase: QYQ96_17050.
2-Phospho-D-glycerate <=> 3-Phospho-D-glycerate (R01518, EC 5.4.2.12). Catalysed by 2,3-bisphosphoglycerate-independent phosphoglycerate mutase: gpmM (QYQ96_12200).

This pathway is Glycine, serine and threonine metabolism - Vibrio metoecus.
KEGG pathway vmt00260
Class: Metabolism > Amino acid metabolism

[Modules complete in this genome]
Serine biosynthesis, glycerate-3P => serine (M00020)
Ectoine biosynthesis, aspartate => ectoine (M00033)
Threonine biosynthesis, aspartate => homoserine => threonine (M00018)
Glycine cleavage system (M00621)
